# Protein modification > lipidation > Cys-linked prenylation > farnesyl-L-cysteine lyase (FLCY)

Organism: Selaginella moellendorffii
Source: MapMan bin assignment (PLAZA 5.0)

Genes assigned to this bin (1):
- SMO119G0327

Identifier: 18.3.2.2
Parent bin: Protein modification > lipidation > Cys-linked prenylation
